Lipid metabolism > sphingolipid biosynthesis > delta-4 sphingolipid desaturase (DSD)
Daucus carota, MapMan bin assignment (PLAZA 5.0)

Identifier: 5.4.5
Parent bin: Lipid metabolism > sphingolipid biosynthesis

Genes assigned to this bin (1):
- DCAR_004082
